Cell cycle organisation > cytokinesis > cell-plate formation > SNARE cell-plate vesicle fusion complex > Qa-SNARE component KNOLLE
Digitaria exilis, MapMan bin assignment (PLAZA 5.0)

Identifier: 13.4.2.3.1
Parent bin: Cell cycle organisation > cytokinesis > cell-plate formation > SNARE cell-plate vesicle fusion complex

Genes assigned to this bin (2):
- Dexi9A01G0009610
- Dexi9B01G0009240
